ABC transporters - Paenibacillus tritici
KEGG pathway ptri02010
Organism: Paenibacillus tritici (Prokaryotes > Bacteria > Bacilli > Paenibacillus)
The steps and any description are KEGG's general ones. This genome's genes are matched to them by orthology.
Class: Environmental Information Processing > Membrane transport

The ATP-binding cassette (ABC) transporters form one of the largest known protein families, and are widespread in bacteria, archaea, and eukaryotes. They couple ATP hydrolysis to active transport of a wide variety of substrates such as ions, sugars, lipids, sterols, peptides, proteins, and drugs. The structure of a prokaryotic ABC transporter usually consists of three components; typically two integral membrane proteins each having six transmembrane segments, two peripheral proteins that bind and hydrolyze ATP, and a periplasmic (or lipoprotein) substrate-binding protein. Many of the genes for the three components form operons as in fact observed in many bacterial and archaeal genomes. On the other hand, in a typical eukaryotic ABC transporter, the membrane spanning protein and the ATP-binding protein are fused, forming a multi-domain protein with the membrane-spanning domain (MSD) and the nucleotide-binding domain (NBD).

Interactions and regulation (reference wiring, genes placed by orthology):
* Key: -> activation, -| inhibition, => induced expression, =| repressed expression, --- binding, -+- dissociation, ..> indirect effect, -/- lost interaction, ... state change.
* Sulfate/Thiosulfate is linked to the complex of cysA + cysW/KDC22_06180 [cysW] + cysT (relation type not given)
* Orthophosphate is linked to the complex of pstB + pstA + pstC + KDC22_17955 [pstS]/KDC22_26880 [pstS] (relation type not given)
* Orthophosphoric monoester is linked to KDC22_18385 [phnC] (relation type not given)
* Lipopolysaccharide is linked to KDC22_30115 [wzm] (relation type not given)
* Alkanesulfonate is linked to the complex of KDC22_29050 [ssuB] + KDC22_29040 [ssuC]/KDC22_29045 [ssuC] + KDC22_01735 [ssuA]/KDC22_29025 [ssuA] (relation type not given)
* 4-Amino-5-hydroxymethyl-2-methylpyrimidine/N-Formyl-4-amino-5-aminomethyl-2-methylpyrimidine is linked to the complex of KDC22_14215 [thiZ] + KDC22_14210 [thiX] + KDC22_14205 [thiY] (relation type not given)
* L-Aspartate/L-Glutamate/L-Glutamine is linked to the complex of KDC22_03390 [peb1A] + KDC22_03395 [peb1B]/KDC22_03400 [peb1B] + KDC22_03385 [peb1C] (relation type not given)
* Hemine is linked to the complex of KDC22_15765 [hrtA] + KDC22_15760 [hrtB] (relation type not given)
* Spermidine/Putrescine is linked to the complex of KDC22_31425 [potA] + KDC22_31420 [potB] + KDC22_31415 [potC] + KDC22_31410 [potD] (relation type not given)
* Fe3+ is linked to the complex of KDC22_08330 [afuC] + KDC22_08325 [afuB] + KDC22_08320 [afuA] (relation type not given)
* Molybdate is linked to the complex of modB + modA (relation type not given)
* L-Cystine is linked to the complex of KDC22_14680 [tcyC] + KDC22_14675 [tcyB] + KDC22_14670 [tcyA] (relation type not given)
* L-Cystine is linked to the complex of KDC22_06845 [tcyN] + KDC22_06840 [tcyM] + KDC22_06835 [tcyL] + KDC22_06830 [tcyK] (relation type not given)
* Bacitracin is linked to the complex of KDC22_20155 [bceA] + KDC22_20150 [bceB] (relation type not given)
* L-Arginine/L-Lysine/L-Histidine is linked to the complex of KDC22_18340 [artP] + KDC22_18335 [artQ] + KDC22_18330 [artR] (relation type not given)
* Maltose/Maltodextrin is linked to ugpC (relation type not given)
* Betaine/Choline/L-Proline is linked to the complex of KDC22_27860 [proV] + KDC22_27855 [proW] + KDC22_27850 [proX] (relation type not given)
* Galactose oligosaccharide/Cyclomaltodextrin/Maltodextrin is linked to the complex of ugpC + KDC22_09410 [ganQ] + KDC22_09405 [ganP] + KDC22_09400 [cycB] (relation type not given)
* L-Valine/L-Leucine/L-Isoleucine is linked to the complex of KDC22_05940 [livF] + KDC22_05935 [livG] + KDC22_05930 [livM] + KDC22_05925 [livH] + KDC22_05945 [livK] (relation type not given)
* Melibiose/Raffinose/Isomaltotriose is linked to the complex of ugpC + KDC22_04320 [msmG] group (KDC22_04320 [msmG], KDC22_08170 [msmG], KDC22_08480 [msmG], KDC22_09720 [msmG], KDC22_16650 [msmG], KDC22_17040 [msmG], KDC22_17255 [msmG], KDC22_17800 [msmG], KDC22_18995 [msmG], KDC22_21865 [msmG], KDC22_22535 [msmG], KDC22_26035 [msmG]) + KDC22_04325 [msmF] group (KDC22_04325 [msmF], KDC22_08125 [msmF], KDC22_08165 [msmF], KDC22_08475 [msmF], KDC22_09725 [msmF], KDC22_16645 [msmF], KDC22_17035 [msmF], KDC22_17250 [msmF], KDC22_17805 [msmF], KDC22_19000 [msmF], KDC22_21870 [msmF], KDC22_22530 [msmF], KDC22_26040 [msmF]) + KDC22_04330 [msmE] group (KDC22_04330 [msmE], KDC22_08470 [msmE], KDC22_09740 [msmE], KDC22_12240 [msmE], KDC22_14100 [msmE], KDC22_16640 [msmE], KDC22_17030 [msmE], KDC22_17215 [msmE], KDC22_17245 [msmE], KDC22_17810 [msmE], KDC22_19005 [msmE], KDC22_19010 [msmE], KDC22_21875 [msmE], KDC22_22525 [msmE], KDC22_23920 [msmE], KDC22_26045 [msmE], KDC22_31585 [msmE]) (relation type not given)
* Lactose/L-Arabinose is linked to the complex of KDC22_12950 [lacG] + KDC22_12945 [lacF] + KDC22_12940 [lacE] (relation type not given)
* Mannitol/D-Sorbitol is linked to ugpC (relation type not given)
* D-Methionine is linked to the complex of KDC22_27555 [metN]/KDC22_27610 [metN]/KDC22_28195 [metN] + KDC22_27550 [metI]/KDC22_27605 [metI]/KDC22_28190 [metI] + KDC22_27540 [metQ]/KDC22_27600 [metQ]/KDC22_28185 [metQ] (relation type not given)
* Sucrose/Maltose/alpha,alpha-Trehalose is linked to the complex of KDC22_31525 [aglE] + ugpC + KDC22_31515 [aglG] + KDC22_31520 [aglF] (relation type not given)
* Aldotetraouronic acid is linked to the complex of KDC22_01070 [lplC] group (KDC22_01070 [lplC], KDC22_01370 [lplC], KDC22_01505 [lplC], KDC22_01695 [lplC], KDC22_02340 [lplC], KDC22_03930 [lplC], KDC22_04780 [lplC], KDC22_05060 [lplC], KDC22_05295 [lplC], KDC22_05675 [lplC], KDC22_06900 [lplC], KDC22_07125 [lplC], KDC22_07205 [lplC], KDC22_07840 [lplC], KDC22_08245 [lplC], KDC22_09155 [lplC], KDC22_09265 [lplC], KDC22_09695 [lplC], KDC22_10825 [lplC], KDC22_11465 [lplC], KDC22_11855 [lplC], KDC22_11920 [lplC], KDC22_11950 [lplC], KDC22_12030 [lplC], KDC22_12105 [lplC], KDC22_12395 [lplC], KDC22_12665 [lplC], KDC22_15015 [lplC], KDC22_16485 [lplC], KDC22_16785 [lplC], KDC22_17525 [lplC], KDC22_17540 [lplC], KDC22_22300 [lplC], KDC22_22430 [lplC], KDC22_22695 [lplC], KDC22_23210 [lplC], KDC22_23275 [lplC], KDC22_23365 [lplC], KDC22_23505 [lplC], KDC22_23940 [lplC], KDC22_24100 [lplC], KDC22_24135 [lplC], KDC22_25940 [lplC], KDC22_26375 [lplC], KDC22_26440 [lplC], KDC22_26515 [lplC], KDC22_26645 [lplC], KDC22_27415 [lplC], KDC22_28200 [lplC], KDC22_28280 [lplC], KDC22_28500 [lplC], KDC22_28785 [lplC], KDC22_28880 [lplC], KDC22_28965 [lplC], KDC22_32225 [lplC]) + KDC22_01065 [lplB] group (KDC22_01065 [lplB], KDC22_01365 [lplB], KDC22_01500 [lplB], KDC22_01690 [lplB], KDC22_02335 [lplB], KDC22_03925 [lplB], KDC22_04775 [lplB], KDC22_05055 [lplB], KDC22_05290 [lplB], KDC22_05670 [lplB], KDC22_06895 [lplB], KDC22_07130 [lplB], KDC22_07200 [lplB], KDC22_07835 [lplB], KDC22_08240 [lplB], KDC22_09160 [lplB], KDC22_09270 [lplB], KDC22_09690 [lplB], KDC22_10820 [lplB], KDC22_11460 [lplB], KDC22_11850 [lplB], KDC22_11915 [lplB], KDC22_11945 [lplB], KDC22_12025 [lplB], KDC22_12110 [lplB], KDC22_12390 [lplB], KDC22_12670 [lplB], KDC22_15020 [lplB], KDC22_16480 [lplB], KDC22_16780 [lplB], KDC22_17520 [lplB], KDC22_17535 [lplB], KDC22_22305 [lplB], KDC22_22425 [lplB], KDC22_22700 [lplB], KDC22_23215 [lplB], KDC22_23280 [lplB], KDC22_23370 [lplB], KDC22_23510 [lplB], KDC22_23945 [lplB], KDC22_24105 [lplB], KDC22_24140 [lplB], KDC22_25945 [lplB], KDC22_26380 [lplB], KDC22_26445 [lplB], KDC22_26520 [lplB], KDC22_26650 [lplB], KDC22_27420 [lplB], KDC22_28205 [lplB], KDC22_28285 [lplB], KDC22_28505 [lplB], KDC22_28790 [lplB], KDC22_28885 [lplB], KDC22_28970 [lplB], KDC22_32220 [lplB]) + KDC22_01075 [lplA] group (KDC22_01075 [lplA], KDC22_01360 [lplA], KDC22_01510 [lplA], KDC22_01685 [lplA], KDC22_02345 [lplA], KDC22_03935 [lplA], KDC22_04785 [lplA], KDC22_05050 [lplA], KDC22_05300 [lplA], KDC22_05665 [lplA], KDC22_06905 [lplA], KDC22_07120 [lplA], KDC22_07210 [lplA], KDC22_08250 [lplA], KDC22_09150 [lplA], KDC22_09260 [lplA], KDC22_09700 [lplA], KDC22_10815 [lplA], KDC22_11455 [lplA], KDC22_11860 [lplA], KDC22_11930 [lplA], KDC22_11940 [lplA], KDC22_12020 [lplA], KDC22_12100 [lplA], KDC22_12170 [lplA], KDC22_12400 [lplA], KDC22_12660 [lplA], KDC22_14890 [lplA], KDC22_15025 [lplA], KDC22_16490 [lplA], KDC22_16790 [lplA], KDC22_17515 [lplA], KDC22_17545 [lplA], KDC22_22295 [lplA], KDC22_22355 [lplA], KDC22_22435 [lplA], KDC22_22705 [lplA], KDC22_23205 [lplA], KDC22_23285 [lplA], KDC22_23360 [lplA], KDC22_23500 [lplA], KDC22_23935 [lplA], KDC22_24070 [lplA], KDC22_24085 [lplA], KDC22_24095 [lplA], KDC22_24150 [lplA], KDC22_25515 [lplA], KDC22_25935 [lplA], KDC22_26385 [lplA], KDC22_26435 [lplA], KDC22_26510 [lplA], KDC22_26640 [lplA], KDC22_27410 [lplA], KDC22_28210 [lplA], KDC22_28275 [lplA], KDC22_28510 [lplA], KDC22_28525 [lplA], KDC22_28780 [lplA], KDC22_28875 [lplA], KDC22_28960 [lplA], KDC22_32230 [lplA], KDC22_32970 [lplA]) (relation type not given)
* Oligopeptide is linked to the complex of KDC22_17390 [oppF]/KDC22_24955 [oppF] + KDC22_14760 [oppD] + KDC22_24960 [oppC] + KDC22_24965 [oppB] + KDC22_16035 [oppA]/KDC22_16900 [oppA]/KDC22_24970 [oppA] (relation type not given)
* Nickel(2+) is linked to the complex of KDC22_17120 [nikE] + KDC22_17115 [nikD] + KDC22_17110 [nikC]/KDC22_17145 [nikC] + KDC22_17105 [nikB] + nikA (relation type not given)
* Cellobiose is linked to the complex of ugpC + KDC22_14090 [cebG]/KDC22_29190 [cebG] + KDC22_14085 [cebF]/KDC22_29195 [cebF] + KDC22_14080 [cebE]/KDC22_29200 [cebE] (relation type not given)
* Chitobiose is linked to the complex of KDC22_16555 [chiG] + KDC22_16550 [chiF] + KDC22_16545 [chiE] (relation type not given)
* alpha-1,5-L-Arabinobiose/alpha-1,5-L-Arabinotriose/alpha-1,5-L-Arabinotetraose is linked to ugpC (relation type not given)
* Chitobiose is linked to ugpC (relation type not given)
* Manganese is linked to the complex of KDC22_12455 [mntA] + KDC22_12460 [mntB] + KDC22_12465 [mntC] (relation type not given)
* Coelichelin/Fe-enterobactin is linked to the complex of KDC22_05075 [fagD]/KDC22_31870 [fagD] + KDC22_31865 [fepD] + KDC22_31855 [fepC] + KDC22_31860 [fepG] (relation type not given)
* D-Glucose/D-Mannose is linked to ugpC (relation type not given)
* Adenosine/Inosine/Uridine is linked to the complex of KDC22_06525 [bmpA]/KDC22_06735 [bmpA]/KDC22_28260 [bmpA] + KDC22_06540 [nupC]/KDC22_06750 [nupC]/KDC22_28245 [nupC] + KDC22_06530 [nupA]/KDC22_06740 [nupA]/KDC22_28255 [nupA] + KDC22_06535 [nupB]/KDC22_06745 [nupB]/KDC22_28250 [nupB] (relation type not given)
* Zinc cation is linked to the complex of KDC22_10895 [znuC]/KDC22_21825 [znuC] + KDC22_10900 [znuB]/KDC22_21820 [znuB] + KDC22_10905 [znuA]/KDC22_21830 [znuA] (relation type not given)
* Methyl beta-D-galactoside is linked to the complex of KDC22_20545 [mglA] + mglC + KDC22_20550 [mglB] (relation type not given)
* D-Xylose is linked to the complex of KDC22_08655 [xylG] + KDC22_08660 [xylH] + xylF (relation type not given)
* AI-2/D-Ribose/D-Xylose is linked to KDC22_12330 [rbsB]/KDC22_13815 [rbsB]/KDC22_20555 [rbsB] (relation type not given)
* D-Galactofuranose is linked to the complex of KDC22_12345 [ytfQ]/KDC22_12365 [ytfQ] + KDC22_12350 [ytfR] + yjfF/KDC22_12355 [ytfT] (relation type not given)
* Cobalt ion is linked to the complex of cbiQ + KDC22_08865 [cbiM] + KDC22_08880 [cbiO] + KDC22_08870 [cbiN] (relation type not given)
* Nickel is linked to the complex of cbiQ + KDC22_08865 [cbiM] + KDC22_08880 [cbiO] (relation type not given)
* Biotin is linked to KDC22_16690 [bioY]/KDC22_31335 [bioY] (relation type not given)
* Biotin is linked to the complex of KDC22_02495 [ecfT]/KDC22_04600 [ecfT]/KDC22_16715 [ecfT] + KDC22_02485 [ecfA1]/KDC22_16705 [ecfA1]/KDC22_31340 [ecfA1] + KDC22_16690 [bioY]/KDC22_31335 [bioY] + KDC22_02490 [ecfA2]/KDC22_16710 [ecfA2] (relation type not given)

Genes:
* KDC22_02235: sulfate ABC transporter substrate-binding protein [K23163]
* KDC22_06190: sulfate ABC transporter substrate-binding protein [K23163]
* cysT (KDC22_02240): sulfate ABC transporter permease subunit CysT [K02046]
* cysT (KDC22_06175): sulfate ABC transporter permease subunit CysT [K02046]
* cysW (KDC22_02245): sulfate ABC transporter permease subunit CysW [K02047]
* KDC22_06180: sulfate ABC transporter permease subunit [K02047]
* cysA (KDC22_06185): sulfate ABC transporter ATP-binding protein [K02045; EC 7.3.2.3]
* KDC22_01735: ABC transporter substrate-binding protein [K15553]
* KDC22_29025: ABC transporter substrate-binding protein [K15553]
* KDC22_29040: ABC transporter permease [K15554]
* KDC22_29045: ABC transporter permease [K15554]
* KDC22_29050: ABC transporter ATP-binding protein [K15555; EC 7.6.2.14]
* KDC22_14205: ABC transporter substrate-binding protein [K15598]
* KDC22_14210: ABC transporter permease [K15599]
* KDC22_14215: ABC transporter ATP-binding protein [K15600]
* modA (KDC22_05030): molybdate ABC transporter substrate-binding protein [K02020]
* modB (KDC22_05035): molybdate ABC transporter permease subunit [K02018]
* KDC22_08320: extracellular solute-binding protein [K02012]
* KDC22_08325: iron ABC transporter permease [K02011]
* KDC22_08330: ABC transporter ATP-binding protein [K02010; EC 7.2.2.7]
* KDC22_31410: ABC transporter substrate-binding protein [K11069]
* KDC22_31415: ABC transporter permease [K11070]
* KDC22_31420: ABC transporter permease [K11071]
* KDC22_31425: ABC transporter ATP-binding protein [K11072; EC 7.6.2.11]
* KDC22_27850: glycine betaine ABC transporter substrate-binding protein [K02002]
* KDC22_27855: proline/glycine betaine ABC transporter permease [K02001]
* KDC22_27860: glycine betaine/L-proline ABC transporter ATP-binding protein [K02000; EC 7.6.2.9]
* ugpC (KDC22_00725): sn-glycerol-3-phosphate ABC transporter ATP-binding protein UgpC [K10112; EC 7.5.2.-]
* KDC22_09400: maltose ABC transporter substrate-binding protein [K15770]
* KDC22_09405: sugar ABC transporter permease [K15771]
* KDC22_09410: sugar ABC transporter permease [K15772]
* KDC22_04330: extracellular solute-binding protein [K10117]
* KDC22_08470: extracellular solute-binding protein [K10117]
* KDC22_09740: extracellular solute-binding protein [K10117]
* KDC22_12240: extracellular solute-binding protein [K10117]
* KDC22_14100: extracellular solute-binding protein [K10117]
* KDC22_16640: extracellular solute-binding protein [K10117]
* KDC22_17030: extracellular solute-binding protein [K10117]
* KDC22_17215: carbohydrate ABC transporter substrate-binding protein [K10117]
* KDC22_17245: extracellular solute-binding protein [K10117]
* KDC22_17810: extracellular solute-binding protein [K10117]
* KDC22_19005: carbohydrate ABC transporter substrate-binding protein [K10117]
* KDC22_19010: carbohydrate ABC transporter substrate-binding protein [K10117]
* KDC22_21875: extracellular solute-binding protein [K10117]
* KDC22_22525: carbohydrate ABC transporter substrate-binding protein [K10117]
* KDC22_23920: extracellular solute-binding protein [K10117]
* KDC22_26045: extracellular solute-binding protein [K10117]
* KDC22_31585: extracellular solute-binding protein [K10117]
* KDC22_04325: sugar ABC transporter permease [K10118]
* KDC22_08125: sugar ABC transporter permease [K10118]
* KDC22_08165: sugar ABC transporter permease [K10118]
* KDC22_08475: sugar ABC transporter permease [K10118]
* KDC22_09725: sugar ABC transporter permease [K10118]
* KDC22_16645: sugar ABC transporter permease [K10118]
* KDC22_17035: sugar ABC transporter permease [K10118]
* KDC22_17250: sugar ABC transporter permease [K10118]
* KDC22_17805: sugar ABC transporter permease [K10118]
* KDC22_19000: sugar ABC transporter permease [K10118]
* KDC22_21870: sugar ABC transporter permease [K10118]
* KDC22_22530: sugar ABC transporter permease [K10118]
* KDC22_26040: sugar ABC transporter permease [K10118]
* KDC22_04320: carbohydrate ABC transporter permease [K10119]
* KDC22_08170: carbohydrate ABC transporter permease [K10119]
* KDC22_08480: carbohydrate ABC transporter permease [K10119]
* KDC22_09720: carbohydrate ABC transporter permease [K10119]
* KDC22_16650: carbohydrate ABC transporter permease [K10119]
* KDC22_17040: carbohydrate ABC transporter permease [K10119]
* KDC22_17255: carbohydrate ABC transporter permease [K10119]
* KDC22_17800: carbohydrate ABC transporter permease [K10119]
* KDC22_18995: carbohydrate ABC transporter permease [K10119]
* KDC22_21865: carbohydrate ABC transporter permease [K10119]
* KDC22_22535: carbohydrate ABC transporter permease [K10119]
* KDC22_26035: carbohydrate ABC transporter permease [K10119]
* KDC22_12940: extracellular solute-binding protein [K10188]
* KDC22_12945: sugar ABC transporter permease [K10189]
* KDC22_12950: carbohydrate ABC transporter permease [K10190]
* KDC22_31525: carbohydrate ABC transporter substrate-binding protein [K10232]
* KDC22_31520: sugar ABC transporter permease [K10233]
* KDC22_31515: carbohydrate ABC transporter permease [K10234]
* KDC22_01075: extracellular solute-binding protein [K17318]
* KDC22_01360: extracellular solute-binding protein [K17318]
* KDC22_01510: ABC transporter substrate-binding protein [K17318]
* KDC22_01685: extracellular solute-binding protein [K17318]
* KDC22_02345: extracellular solute-binding protein [K17318]
* KDC22_03935: sugar ABC transporter substrate-binding protein [K17318]
* KDC22_04785: extracellular solute-binding protein [K17318]
* KDC22_05050: extracellular solute-binding protein [K17318]
* KDC22_05300: extracellular solute-binding protein [K17318]
* KDC22_05665: extracellular solute-binding protein [K17318]
* KDC22_06905: ABC transporter substrate-binding protein [K17318]
* KDC22_07120: extracellular solute-binding protein [K17318]
* KDC22_07210: ABC transporter substrate-binding protein [K17318]
* KDC22_08250: extracellular solute-binding protein [K17318]
* KDC22_09150: extracellular solute-binding protein [K17318]
* KDC22_09260: DUF3502 domain-containing protein [K17318]
* KDC22_09700: extracellular solute-binding protein [K17318]
* KDC22_10815: extracellular solute-binding protein [K17318]
* KDC22_11455: extracellular solute-binding protein [K17318]
* KDC22_11860: extracellular solute-binding protein [K17318]
* KDC22_11930: ABC transporter substrate-binding protein [K17318]
* KDC22_11940: extracellular solute-binding protein [K17318]
* KDC22_12020: extracellular solute-binding protein [K17318]
* KDC22_12100: hypothetical protein [K17318]
* KDC22_12170: extracellular solute-binding protein [K17318]
* KDC22_12400: extracellular solute-binding protein [K17318]
* KDC22_12660: extracellular solute-binding protein [K17318]
* KDC22_14890: ABC transporter substrate-binding protein [K17318]
* KDC22_15025: ABC transporter substrate-binding protein [K17318]
* KDC22_16490: extracellular solute-binding protein [K17318]
* KDC22_16790: extracellular solute-binding protein [K17318]
* KDC22_17515: extracellular solute-binding protein [K17318]
* KDC22_17545: extracellular solute-binding protein [K17318]
* KDC22_22295: sugar ABC transporter substrate-binding protein [K17318]
* KDC22_22355: extracellular solute-binding protein [K17318]
* KDC22_22435: ABC transporter substrate-binding protein [K17318]
* KDC22_22705: ABC transporter substrate-binding protein [K17318]
* KDC22_23205: ABC transporter substrate-binding protein [K17318]
* KDC22_23285: ABC transporter substrate-binding protein [K17318]
* KDC22_23360: extracellular solute-binding protein [K17318]
* KDC22_23500: extracellular solute-binding protein [K17318]
* KDC22_23935: extracellular solute-binding protein [K17318]
* KDC22_24070: ABC transporter substrate-binding protein [K17318]
* KDC22_24085: ABC transporter substrate-binding protein [K17318]
* KDC22_24095: ABC transporter substrate-binding protein [K17318]
* KDC22_24150: ABC transporter substrate-binding protein [K17318]
* KDC22_25515: extracellular solute-binding protein [K17318]
* KDC22_25935: ABC transporter substrate-binding protein [K17318]
* KDC22_26385: extracellular solute-binding protein [K17318]
* KDC22_26435: extracellular solute-binding protein [K17318]
* KDC22_26510: extracellular solute-binding protein [K17318]
* KDC22_26640: extracellular solute-binding protein [K17318]
* KDC22_27410: ABC transporter substrate-binding protein [K17318]
* KDC22_28210: sugar ABC transporter substrate-binding protein [K17318]
* KDC22_28275: extracellular solute-binding protein [K17318]
* KDC22_28510: extracellular solute-binding protein [K17318]
* KDC22_28525: extracellular solute-binding protein [K17318]
* KDC22_28780: ABC transporter substrate-binding protein [K17318]
* KDC22_28875: extracellular solute-binding protein [K17318]
* KDC22_28960: extracellular solute-binding protein [K17318]
* KDC22_32230: ABC transporter substrate-binding protein [K17318]
* KDC22_32970: ABC transporter substrate-binding protein [K17318]
* KDC22_01065: sugar ABC transporter permease [K17319]
* KDC22_01365: sugar ABC transporter permease [K17319]
* KDC22_01500: sugar ABC transporter permease [K17319]
* KDC22_01690: sugar ABC transporter permease [K17319]
* KDC22_02335: sugar ABC transporter permease [K17319]
* KDC22_03925: sugar ABC transporter permease [K17319]
* KDC22_04775: sugar ABC transporter permease [K17319]
* KDC22_05055: sugar ABC transporter permease [K17319]
* KDC22_05290: sugar ABC transporter permease [K17319]
* KDC22_05670: sugar ABC transporter permease [K17319]
* KDC22_06895: sugar ABC transporter permease [K17319]
* KDC22_07130: sugar ABC transporter permease [K17319]
* KDC22_07200: sugar ABC transporter permease [K17319]
* KDC22_07835: sugar ABC transporter permease [K17319]
* KDC22_08240: sugar ABC transporter permease [K17319]
* KDC22_09160: sugar ABC transporter permease [K17319]
* KDC22_09270: sugar ABC transporter permease [K17319]
* KDC22_09690: sugar ABC transporter permease [K17319]
* KDC22_10820: sugar ABC transporter permease [K17319]
* KDC22_11460: sugar ABC transporter permease [K17319]
* KDC22_11850: sugar ABC transporter permease [K17319]
* KDC22_11915: sugar ABC transporter permease [K17319]
* KDC22_11945: sugar ABC transporter permease [K17319]
* KDC22_12025: sugar ABC transporter permease [K17319]
* KDC22_12110: sugar ABC transporter permease [K17319]
* KDC22_12390: sugar ABC transporter permease [K17319]
* KDC22_12670: sugar ABC transporter permease [K17319]
* KDC22_15020: sugar ABC transporter permease [K17319]
* KDC22_16480: sugar ABC transporter permease [K17319]
* KDC22_16780: sugar ABC transporter permease [K17319]
* KDC22_17520: sugar ABC transporter permease [K17319]
* KDC22_17535: sugar ABC transporter permease [K17319]
* KDC22_22305: sugar ABC transporter permease [K17319]
* KDC22_22425: sugar ABC transporter permease [K17319]
* KDC22_22700: sugar ABC transporter permease [K17319]
* KDC22_23215: sugar ABC transporter permease [K17319]
* KDC22_23280: sugar ABC transporter permease [K17319]
* KDC22_23370: sugar ABC transporter permease [K17319]
* KDC22_23510: sugar ABC transporter permease [K17319]
* KDC22_23945: sugar ABC transporter permease [K17319]
* KDC22_24105: sugar ABC transporter permease [K17319]
* KDC22_24140: sugar ABC transporter permease [K17319]
* KDC22_25945: sugar ABC transporter permease [K17319]
* KDC22_26380: sugar ABC transporter permease [K17319]
* KDC22_26445: sugar ABC transporter permease [K17319]
* KDC22_26520: sugar ABC transporter permease [K17319]
* KDC22_26650: sugar ABC transporter permease [K17319]
* KDC22_27420: sugar ABC transporter permease [K17319]
* KDC22_28205: sugar ABC transporter permease [K17319]
* KDC22_28285: sugar ABC transporter permease [K17319]
* KDC22_28505: sugar ABC transporter permease [K17319]
* KDC22_28790: sugar ABC transporter permease [K17319]
* KDC22_28885: sugar ABC transporter permease [K17319]
* KDC22_28970: sugar ABC transporter permease [K17319]
* KDC22_32220: sugar ABC transporter permease [K17319]
* KDC22_01070: carbohydrate ABC transporter permease [K17320]
* KDC22_01370: carbohydrate ABC transporter permease [K17320]
* KDC22_01505: carbohydrate ABC transporter permease [K17320]
* KDC22_01695: carbohydrate ABC transporter permease [K17320]
* KDC22_02340: carbohydrate ABC transporter permease [K17320]
* KDC22_03930: carbohydrate ABC transporter permease [K17320]
* KDC22_04780: carbohydrate ABC transporter permease [K17320]
* KDC22_05060: carbohydrate ABC transporter permease [K17320]
* KDC22_05295: carbohydrate ABC transporter permease [K17320]
* KDC22_05675: carbohydrate ABC transporter permease [K17320]
* KDC22_06900: carbohydrate ABC transporter permease [K17320]
* KDC22_07125: carbohydrate ABC transporter permease [K17320]
* KDC22_07205: carbohydrate ABC transporter permease [K17320]
* KDC22_07840: carbohydrate ABC transporter permease [K17320]
* KDC22_08245: carbohydrate ABC transporter permease [K17320]
* KDC22_09155: carbohydrate ABC transporter permease [K17320]
* KDC22_09265: carbohydrate ABC transporter permease [K17320]
* KDC22_09695: carbohydrate ABC transporter permease [K17320]
* KDC22_10825: carbohydrate ABC transporter permease [K17320]
* KDC22_11465: carbohydrate ABC transporter permease [K17320]
* KDC22_11855: carbohydrate ABC transporter permease [K17320]
* KDC22_11920: carbohydrate ABC transporter permease [K17320]
* KDC22_11950: carbohydrate ABC transporter permease [K17320]
* KDC22_12030: carbohydrate ABC transporter permease [K17320]
* KDC22_12105: carbohydrate ABC transporter permease [K17320]
* KDC22_12395: carbohydrate ABC transporter permease [K17320]
* KDC22_12665: carbohydrate ABC transporter permease [K17320]
* KDC22_15015: carbohydrate ABC transporter permease [K17320]
* KDC22_16485: carbohydrate ABC transporter permease [K17320]
* KDC22_16785: carbohydrate ABC transporter permease [K17320]
* KDC22_17525: carbohydrate ABC transporter permease [K17320]
* KDC22_17540: carbohydrate ABC transporter permease [K17320]
* KDC22_22300: carbohydrate ABC transporter permease [K17320]
* KDC22_22430: carbohydrate ABC transporter permease [K17320]
* KDC22_22695: carbohydrate ABC transporter permease [K17320]
* KDC22_23210: carbohydrate ABC transporter permease [K17320]
* KDC22_23275: carbohydrate ABC transporter permease [K17320]
* KDC22_23365: carbohydrate ABC transporter permease [K17320]
* KDC22_23505: carbohydrate ABC transporter permease [K17320]
* KDC22_23940: carbohydrate ABC transporter permease [K17320]
* KDC22_24100: carbohydrate ABC transporter permease [K17320]
* KDC22_24135: carbohydrate ABC transporter permease [K17320]
* KDC22_25940: carbohydrate ABC transporter permease [K17320]
* KDC22_26375: carbohydrate ABC transporter permease [K17320]
* KDC22_26440: carbohydrate ABC transporter permease [K17320]
* KDC22_26515: carbohydrate ABC transporter permease [K17320]
* KDC22_26645: carbohydrate ABC transporter permease [K17320]
* KDC22_27415: carbohydrate ABC transporter permease [K17320]
* KDC22_28200: carbohydrate ABC transporter permease [K17320]
* KDC22_28280: carbohydrate ABC transporter permease [K17320]
* KDC22_28500: carbohydrate ABC transporter permease [K17320]
* KDC22_28785: carbohydrate ABC transporter permease [K17320]
* KDC22_28880: carbohydrate ABC transporter permease [K17320]
* KDC22_28965: carbohydrate ABC transporter permease [K17320]
* KDC22_32225: carbohydrate ABC transporter permease [K17320]
* KDC22_14080: extracellular solute-binding protein [K10240]
* KDC22_29200: carbohydrate ABC transporter substrate-binding protein [K10240]
* KDC22_14085: sugar ABC transporter permease [K10241]
* KDC22_29195: sugar ABC transporter permease [K10241]
* KDC22_14090: carbohydrate ABC transporter permease [K10242]
* KDC22_29190: carbohydrate ABC transporter permease [K10242]
* KDC22_16545: sugar ABC transporter substrate-binding protein [K17244]
* KDC22_16550: sugar ABC transporter permease [K17245]
* KDC22_16555: carbohydrate ABC transporter permease [K17246]
* KDC22_13840: sugar-binding protein [K10546]
* KDC22_13850: sugar ABC transporter permease [K10547]
* KDC22_13845: ATP-binding cassette domain-containing protein [K10548; EC 7.5.2.-]
* KDC22_06525: BMP family ABC transporter substrate-binding protein [K07335]
* KDC22_06735: BMP family ABC transporter substrate-binding protein [K07335]
* KDC22_28260: BMP family ABC transporter substrate-binding protein [K07335]
* KDC22_06535: ABC transporter permease [K23535]
* KDC22_06745: ABC transporter permease [K23535]
* KDC22_28250: ABC transporter permease [K23535]
* KDC22_06540: ABC transporter permease [K23536]
* KDC22_06750: ABC transporter permease [K23536]
* KDC22_28245: ABC transporter permease [K23536]
* KDC22_06530: ABC transporter ATP-binding protein [K23537]
* KDC22_06740: ABC transporter ATP-binding protein [K23537]
* KDC22_28255: ABC transporter ATP-binding protein [K23537]
* KDC22_12330: substrate-binding domain-containing protein [K10439]
* KDC22_13815: substrate-binding domain-containing protein [K10439]
* KDC22_20555: substrate-binding domain-containing protein [K10439]
* KDC22_12345: ABC transporter substrate-binding protein [K23508]
* KDC22_12365: ABC transporter substrate-binding protein [K23508]
* KDC22_12355: ABC transporter permease [K23509]
* yjfF (KDC22_12360): sugar ABC transporter permease YjfF [K23509]
* KDC22_12350: sugar ABC transporter ATP-binding protein [K10820; EC 7.5.2.9]
* KDC22_20550: galactose ABC transporter substrate-binding protein [K10540]
* mglC (KDC22_20540): galactose/methyl galactoside ABC transporter permease MglC [K10541]
* KDC22_20545: sugar ABC transporter ATP-binding protein [K10542; EC 7.5.2.11]
* xylF (KDC22_08650): D-xylose ABC transporter substrate-binding protein [K10543]
* KDC22_08660: sugar ABC transporter permease [K10544]
* KDC22_08655: xylose ABC transporter ATP-binding protein [K10545; EC 7.5.2.10]
* KDC22_17955: phosphate ABC transporter substrate-binding protein PstS family protein [K02040]
* KDC22_26880: phosphate ABC transporter substrate-binding protein [K02040]
* pstC (KDC22_17950): phosphate ABC transporter permease subunit PstC [K02037]
* pstC (KDC22_26875): phosphate ABC transporter permease subunit PstC [K02037]
* pstA (KDC22_17945): phosphate ABC transporter permease PstA [K02038]
* pstA (KDC22_26870): phosphate ABC transporter permease PstA [K02038]
* pstB (KDC22_10105): phosphate ABC transporter ATP-binding protein [K02036; EC 7.3.2.1]
* pstB (KDC22_17940): phosphate ABC transporter ATP-binding protein [K02036; EC 7.3.2.1]
* KDC22_18385: ATP-binding cassette domain-containing protein [K02041; EC 7.3.2.2]
* KDC22_03390: glutamate ABC transporter substrate-binding protein [K10039]
* KDC22_03395: amino acid ABC transporter permease [K10040]
* KDC22_03400: amino acid ABC transporter permease [K10040]
* KDC22_03385: amino acid ABC transporter ATP-binding protein [K10041; EC 7.4.2.1]
* KDC22_14670: amino acid ABC transporter substrate-binding protein [K02424]
* KDC22_14675: amino acid ABC transporter permease [K10009]
* KDC22_14680: amino acid ABC transporter ATP-binding protein [K10010; EC 7.4.2.1]
* KDC22_06830: transporter substrate-binding domain-containing protein [K16957]
* KDC22_06835: amino acid ABC transporter permease [K16958]
* KDC22_06840: amino acid ABC transporter permease [K16959]
* KDC22_06845: amino acid ABC transporter ATP-binding protein [K16960; EC 7.4.2.1]
* KDC22_18340: transporter substrate-binding domain-containing protein [K23059]
* KDC22_18335: amino acid ABC transporter permease [K17077]
* KDC22_18330: amino acid ABC transporter ATP-binding protein [K23060; EC 7.4.2.1]
* KDC22_05945: ABC transporter substrate-binding protein [K01999]
* KDC22_05925: branched-chain amino acid ABC transporter permease [K01997]
* KDC22_05930: branched-chain amino acid ABC transporter permease [K01998]
* KDC22_05935: ABC transporter ATP-binding protein [K01995]
* KDC22_05940: ABC transporter ATP-binding protein [K01996]
* KDC22_27540: methionine ABC transporter substrate-binding protein [K02073]
* KDC22_27600: MetQ/NlpA family ABC transporter substrate-binding protein [K02073]
* KDC22_28185: ABC transporter substrate-binding protein [K02073]
* KDC22_27550: ABC transporter permease [K02072]
* KDC22_27605: ABC transporter permease [K02072]
* KDC22_28190: ABC transporter permease [K02072]
* KDC22_27555: methionine ABC transporter ATP-binding protein [K02071]
* KDC22_27610: methionine ABC transporter ATP-binding protein [K02071]
* KDC22_28195: ATP-binding cassette domain-containing protein [K02071]
* KDC22_16035: peptide ABC transporter substrate-binding protein [K15580]
* KDC22_16900: peptide ABC transporter substrate-binding protein [K15580]
* KDC22_24970: peptide ABC transporter substrate-binding protein [K15580]
* KDC22_24965: ABC transporter permease [K15581]
* KDC22_24960: ABC transporter permease [K15582]
* KDC22_14760: ABC transporter ATP-binding protein [K15583]
* KDC22_17390: ABC transporter ATP-binding protein [K10823]
* KDC22_24955: ATP-binding cassette domain-containing protein [K10823]
* nikA (KDC22_17100): nickel ABC transporter substrate-binding protein [K15584]
* nikA (KDC22_17130): nickel ABC transporter substrate-binding protein [K15584]
* KDC22_17105: ABC transporter permease [K15585]
* KDC22_17110: ABC transporter permease subunit [K15586]
* KDC22_17145: ABC transporter permease subunit [K15586]
* KDC22_17115: ABC transporter ATP-binding protein [K15587; EC 7.2.2.11]
* KDC22_17120: ABC transporter ATP-binding protein [K10824; EC 7.2.2.11]
* KDC22_05075: iron-siderophore ABC transporter substrate-binding protein [K25286]
* KDC22_31870: iron-siderophore ABC transporter substrate-binding protein [K25286]
* KDC22_31865: iron ABC transporter permease [K23186]
* KDC22_31860: iron chelate uptake ABC transporter family permease subunit [K23187]
* KDC22_31855: ABC transporter ATP-binding protein [K23188; EC 7.2.2.17, 7.2.2.-]
* KDC22_12465: metal ABC transporter substrate-binding protein [K19975]
* KDC22_12460: metal ABC transporter permease [K19976]
* KDC22_12455: metal ABC transporter ATP-binding protein [K19973; EC 7.2.2.5]
* KDC22_10905: zinc ABC transporter substrate-binding protein [K09815]
* KDC22_21830: zinc ABC transporter substrate-binding protein [K09815]
* KDC22_10900: metal ABC transporter permease [K09816]
* KDC22_21820: metal ABC transporter permease [K09816]
* KDC22_10895: metal ABC transporter ATP-binding protein [K09817; EC 7.2.2.20]
* KDC22_21825: metal ABC transporter ATP-binding protein [K09817; EC 7.2.2.20]
* KDC22_08870: energy-coupling factor ABC transporter substrate-binding protein [K02009]
* KDC22_08865: energy-coupling factor ABC transporter permease [K02007]
* cbiQ (KDC22_08875): cobalt ECF transporter T component CbiQ [K02008]
* KDC22_08880: ABC transporter ATP-binding protein [K02006]
* KDC22_16690: biotin transporter BioY [K03523]
* KDC22_31335: biotin transporter BioY [K03523]
* KDC22_02495: energy-coupling factor transporter transmembrane protein EcfT [K16785]
* KDC22_04600: energy-coupling factor transporter transmembrane protein EcfT [K16785]
* KDC22_16715: energy-coupling factor transporter transmembrane protein EcfT [K16785]
* KDC22_02485: ATP-binding cassette domain-containing protein [K16786; EC 7.-.-.-]
* KDC22_16705: ATP-binding cassette domain-containing protein [K16786; EC 7.-.-.-]
* KDC22_31340: ATP-binding cassette domain-containing protein [K16786; EC 7.-.-.-]
* KDC22_02490: energy-coupling factor transporter ATPase [K16787; EC 7.-.-.-]
* KDC22_16710: ATP-binding cassette domain-containing protein [K16787; EC 7.-.-.-]
* KDC22_30115: ABC transporter permease [K09690]
* KDC22_15760: ABC transporter permease [K09813]
* KDC22_15765: ABC transporter ATP-binding protein [K09814; EC 7.6.2.-]
* KDC22_20150: ABC transporter permease [K11632]
* KDC22_20155: ABC transporter ATP-binding protein [K11631]
* KDC22_02180: ABC transporter permease [K20460]
* KDC22_02185: ABC transporter permease [K20461]
* KDC22_02175: ABC transporter ATP-binding protein [K20459]
* KDC22_32290: lantibiotic immunity ABC transporter MutE/EpiE family permease subunit [K20491]
* KDC22_32295: lantibiotic immunity ABC transporter MutG family permease subunit [K20492]
* KDC22_32285: lantibiotic protection ABC transporter ATP-binding protein [K20490]
* KDC22_16525: ABC transporter permease [K19341]
* KDC22_16530: ABC transporter ATP-binding protein [K19340]
* ftsX (KDC22_30295): permease-like cell division protein FtsX [K09811]
* ftsE (KDC22_30300): cell division ATP-binding protein FtsE [K09812]
* KDC22_04660: hypothetical protein [K16919]
* KDC22_04655: ABC transporter ATP-binding protein [K16921]
* KDC22_17160: ABC transporter ATP-binding protein [K14698; EC 7.-.-.-]
* KDC22_17165: ABC transporter ATP-binding protein [K14699; EC 7.-.-.-]
* KDC22_06200: ABC transporter ATP-binding protein [K11085; EC 7.5.2.6]
* KDC22_03975: ABC transporter ATP-binding protein [K18889]
* KDC22_09540: ABC transporter ATP-binding protein [K18889]
* KDC22_18790: ATP-binding cassette domain-containing protein [K18889]
* KDC22_03970: ABC transporter ATP-binding protein [K18890]
* KDC22_09545: ABC transporter ATP-binding protein [K18890]
* KDC22_18795: ABC transporter ATP-binding protein [K18890]
* KDC22_30955: ABC transporter ATP-binding protein [K18104; EC 7.6.2.2]
* KDC22_16100: ABC transporter ATP-binding protein [K18887]
* KDC22_19095: ABC transporter ATP-binding protein [K18887]
* KDC22_21555: ABC transporter ATP-binding protein [K18887]
* KDC22_31115: ABC transporter ATP-binding protein [K18887]
* KDC22_16105: ABC transporter ATP-binding protein [K18888]
* KDC22_19090: ABC transporter ATP-binding protein [K18888]
* KDC22_21550: ABC transporter ATP-binding protein [K18888]
* KDC22_31110: ABC transporter ATP-binding protein [K18888]
* cydC (KDC22_11830): thiol reductant ABC exporter subunit CydC [K16012]
* cydC (KDC22_33000): thiol reductant ABC exporter subunit CydC [K16012]
* cydD (KDC22_11825): thiol reductant ABC exporter subunit CydD [K16013]
* cydD (KDC22_33005): thiol reductant ABC exporter subunit CydD [K16013]
* abc-f (KDC22_16185): ABC-F type ribosomal protection protein [K19350]
